Organism: Sulfuriroseicoccus oceanibius T37, genome GCF_010681825.2 (Verrucomicrobiota); 4 of 11 orthologous groups of one pathway present.

- Gdh, Glucose 1-dehydrogenase (COG1063; EC 1.1.1.47): G3M56_RS10140 (WP_164362324.1, 344 aa)
  (1) D-glucose + NADP(+) = D-glucono-1,5-lactone + NADPH + H(+). (2) D-glucose + NAD(+) = D-glucono-1,5-lactone + NADH + H(+)
- Gnl, Gluconolactonase (COG3386; EC 3.1.1.17): G3M56_RS06430 (WP_164362992.1, 288 aa), G3M56_RS11755 (WP_164363757.1, 355 aa)
  D-glucono-1,5-lactone + H2O = D-gluconate + H(+)
- GntF, Gluconate kinase (COG1070; EC 2.7.1.12): G3M56_RS11845 (WP_164363794.1, 490 aa)
  D-gluconate + ATP = 6-phospho-D-gluconate + ADP + H(+)
- Gad, Gluconate dehydratase (COG4948; EC 4.2.1.39): G3M56_RS05865 (WP_235203612.1, 310 aa)
  D-gluconate = 2-dehydro-3-deoxy-D-gluconate + H2O
Not found in this genome: Gld (COG2303), GntK (COG3265), CutA (COG1529), CutB (COG1319), CutC (COG2080), GckA (COG2379), GarK (COG1929)

Pathway or system: Non-phosphorylated Entner-Doudoroff pathway.
